Riboflavin biosynthesis in Abyssicoccus albus

Class: Cofactor biosynthesis. Proteins placed by automatic annotation (unreviewed entries).

Sub-pathway: 2-hydroxy-3-oxobutyl phosphate from D-ribulose 5-phosphate
Step 1 of 1: 3,4-dihydroxy-2-butanone-4-phosphate synthase (EC 4.1.99.12); GTP cyclohydrolase II (EC 3.5.4.25). Genes: ribA (EDD62_0035, A0A3N5BIF9)
  D-ribulose 5-phosphate = (2S)-2-hydroxy-3-oxobutyl phosphate + formate + H(+) [RHEA:18457]
  GTP + 4 H2O = 2,5-diamino-6-hydroxy-4-(5-phosphoribosylamino)-pyrimidine + formate + 2 phosphate + 3 H(+) [RHEA:23704]

Sub-pathway: 5-amino-6-(D-ribitylamino)uracil from GTP
Step 2 of 4: diaminohydroxyphosphoribosylaminopyrimidine deaminase (EC 3.5.4.26); 5-amino-6-(5-phosphoribosylamino)uracil reductase (EC 1.1.1.193). Genes: EDD62_0037 (A0A3N5BLC6)
  2,5-diamino-6-hydroxy-4-(5-phosphoribosylamino)-pyrimidine + H2O + H(+) = 5-amino-6-(5-phospho-D-ribosylamino)uracil + NH4(+) [RHEA:21868]
  5-amino-6-(5-phospho-D-ribitylamino)uracil + NADP(+) = 5-amino-6-(5-phospho-D-ribosylamino)uracil + NADPH + H(+) [RHEA:17845]

Sub-pathway: riboflavin from 2-hydroxy-3-oxobutyl phosphate and 5-amino-6-(D-ribitylamino)uracil
Step 1 of 2: 6,7-dimethyl-8-ribityllumazine synthase (EC 2.5.1.78). Genes: ribH (EDD62_0034, A0A3N5BHX2)
  (2S)-2-hydroxy-3-oxobutyl phosphate + 5-amino-6-(D-ribitylamino)uracil = 6,7-dimethyl-8-(1-D-ribityl)lumazine + phosphate + 2 H2O + H(+) [RHEA:26152]
